A KEGG organism pathway
Organism: Tyto alba (Barn owl) (Eukaryotes > Animals > Birds > Strigiformes)
Derived from the reference map by orthology, which does not show that the pathway is active here.

Genes
* 116960308: U1 spliceosomal RNA [K14276]
* 116961146: U1 spliceosomal RNA [K14276]
* 116962454: U1 spliceosomal RNA [K14276]
* 116964502: U1 spliceosomal RNA [K14276]
* 116965199: U1 spliceosomal RNA [K14276]
* 116965200: U1 spliceosomal RNA [K14276]
* 122154539: U1 spliceosomal RNA [K14276]
* 122154540: U1 spliceosomal RNA [K14276]
* 122154541: U1 spliceosomal RNA [K14276]
* 122154542: U1 spliceosomal RNA [K14276]
* 122154543: U1 spliceosomal RNA [K14276]
* 122154544: U1 spliceosomal RNA [K14276]
* 122154545: U1 spliceosomal RNA [K14276]
* 122154546: U1 spliceosomal RNA [K14276]
* 116959595: U2 spliceosomal RNA [K14277]
* 116962022: U2 spliceosomal RNA [K14277]
* 116963940: U2 spliceosomal RNA [K14277]
* 116965834: U2 spliceosomal RNA [K14277]
* 116963781: U4 spliceosomal RNA [K14278]
* 116965043: U4 spliceosomal RNA [K14278]
* 122154713: U4 spliceosomal RNA [K14278]
* 116963570: U5 spliceosomal RNA [K14279]
* 116963576: U5 spliceosomal RNA [K14279]
* 116963577: U5 spliceosomal RNA [K14279]
* 116964093: U5 spliceosomal RNA [K14279]
* 122152742: U5 spliceosomal RNA [K14279]
* 122152743: U5 spliceosomal RNA [K14279]
* 116960163: U6 spliceosomal RNA [K14280]
* 116961279: U6 spliceosomal RNA [K14280]
* 116961665: U6 spliceosomal RNA [K14280]
* 116961944: U6 spliceosomal RNA [K14280]
* 116963273: U6 spliceosomal RNA [K14280]
* 116963487: U6 spliceosomal RNA [K14280]
* 116963578: U6 spliceosomal RNA [K14280]
* 116964344: U6 spliceosomal RNA [K14280]
* 116964612: U6 spliceosomal RNA [K14280]
* 116964955: U6 spliceosomal RNA [K14280]
* 116965673: U6 spliceosomal RNA [K14280]
* 122153680: U6 spliceosomal RNA [K14280]
* U2AF1 (104356544): splicing factor U2AF 35 kDa subunit isoform X2 [K12836]
* DDX46 (104355850): probable ATP-dependent RNA helicase DDX46 [K12811; EC 5.6.2.7]
* DDX23 (116962935): probable ATP-dependent RNA helicase DDX23 isoform X1 [K12858; EC 5.6.2.7]
* SNRNP200 (104357099): U5 small nuclear ribonucleoprotein 200 kDa helicase [K12854; EC 5.6.2.6]
* EFTUD2 (104361740): 116 kDa U5 small nuclear ribonucleoprotein component [K12852]
* CWC25 (104361241): pre-mRNA-splicing factor CWC25 homolog [K28450]
* YJU2 (104356507): splicing factor YJU2 [K28527]
* DHX38 (104368079): pre-mRNA-splicing factor ATP-dependent RNA helicase PRP16 [K12815; EC 5.6.2.6]
* CDC40 (104360719): pre-mRNA-processing factor 17 [K12816]
* PRPF18 (104359151): pre-mRNA-splicing factor 18 isoform X1 [K12817]
* SLU7 (104359843): pre-mRNA-splicing factor SLU7 [K12819]
* DHX8 (104358083): ATP-dependent RNA helicase DHX8 [K12818; EC 5.6.2.6]
* DHX15 (104369109): pre-mRNA-splicing factor ATP-dependent RNA helicase DHX15 [K12820; EC 5.6.2.6]
* SNRPB (104358833): small nuclear ribonucleoprotein-associated proteins B and B' [K11086]
* SNRPD1 (104356499): small nuclear ribonucleoprotein Sm D1 [K11087]
* SNRPD2 (116960105): small nuclear ribonucleoprotein Sm D2 [K11096]
* SNRPD3 (104359249): small nuclear ribonucleoprotein Sm D3 [K11088]
* SNRPE (116965592): small nuclear ribonucleoprotein E [K11097]
* SNRPF (104363526): small nuclear ribonucleoprotein F [K11098]
* SNRPC (104357042): U1 small nuclear ribonucleoprotein C [K11095]
* PRPF40A (104359889): pre-mRNA-processing factor 40 homolog A isoform X1 [K12821]
* RBM25 (104362088): RNA-binding protein 25 isoform X1 [K12822]
* DDX5 (104355783): probable ATP-dependent RNA helicase DDX5 isoform X1 [K12823; EC 5.6.2.7]
* TCERG1 (104367720): transcription elongation regulator 1 isoform X1 [K12824]
* SNRPA1 (104355602): U2 small nuclear ribonucleoprotein A' [K11092]
* SNRPB2 (104356041): U2 small nuclear ribonucleoprotein B'' [K11094]
* SF3A1 (104359217): splicing factor 3A subunit 1 [K12825]
* SF3A2 (104359149): splicing factor 3A subunit 2 [K12826]
* SF3A3 (104368088): splicing factor 3A subunit 3 [K12827]
* SF3B1 (104363222): splicing factor 3B subunit 1 isoform X1 [K12828]
* SF3B3 (104364410): splicing factor 3B subunit 3 [K12830]
* SF3B4 (116960035): splicing factor 3B subunit 4 isoform X1 [K12831]
* SF3B5 (116965927): splicing factor 3B subunit 5 [K12832]
* SF3B6 (104369446): splicing factor 3B subunit 6 [K12833]
* PHF5A (104362104): PHD finger-like domain-containing protein 5A [K12834]
* DDX42 (104368427): ATP-dependent RNA helicase DDX42 [K12835; EC 5.6.2.7]
* PUF60 (104366025): poly(U)-binding-splicing factor PUF60 isoform X1 [K12838]
* SMNDC1 (104359517): survival of motor neuron-related-splicing factor 30 isoform X1 [K12839]
* RBM17 (104355968): splicing factor 45 isoform X1 [K12840]
* CHERP (104369471): calcium homeostasis endoplasmic reticulum protein isoform X1 [K12841]
* U2SURP (104361642): U2 snRNP-associated SURP motif-containing protein isoform X4 [K12842]
* RP9 (104356282): retinitis pigmentosa 9 protein [K19604]
* LSM3 (104368848): U6 snRNA-associated Sm-like protein LSm3 [K12622]
* LSM4 (104369455): U6 snRNA-associated Sm-like protein LSm4 isoform X1 [K12623]
* 104355997: U6 snRNA-associated Sm-like protein LSm5 [K12624]
* LSM5 (104359781): U6 snRNA-associated Sm-like protein LSm5 [K12624]
* LSM6 (104356732): U6 snRNA-associated Sm-like protein LSm6 [K12625]
* LSM7 (122153660): U6 snRNA-associated Sm-like protein LSm7 [K12626]
* LSM8 (104365499): LSM8 homolog, U6 small nuclear RNA associated [K12627]
* PRPF3 (104362653): U4/U6 small nuclear ribonucleoprotein Prp3 isoform X1 [K12843]
* PRPF4 (104367541): U4/U6 small nuclear ribonucleoprotein Prp4 [K12662]
* PPIH (104358209): peptidyl-prolyl cis-trans isomerase H isoform X2 [K09567; EC 5.2.1.8]
* SNU13 (104358528): LOW QUALITY PROTEIN: NHP2-like protein 1 [K12845]
* PRPF6 (104365629): pre-mRNA-processing factor 6 [K12855]
* PRPF8 (104355462): pre-mRNA-processing-splicing factor 8 [K12856]
* SNRNP40 (104358750): U5 small nuclear ribonucleoprotein 40 kDa protein [K12857]
* TXNL4A (104369143): thioredoxin-like protein 4A isoform X1 [K12859]
* SNRNP27 (104368948): U4/U6.U5 small nuclear ribonucleoprotein 27 kDa protein [K12846]
* USP39 (116963812): U4/U6.U5 tri-snRNP-associated protein 2 [K12847]
* ZMAT2 (104364177): zinc finger matrin-type protein 2 [K12848]
* PRPF38A (104364074): pre-mRNA-splicing factor 38A [K12849]
* PRPF38B (104369541): pre-mRNA-splicing factor 38B [K12850]
* PRPF19 (104362794): pre-mRNA-processing factor 19 [K10599; EC 2.3.2.27]
* CDC5L (104359355): cell division cycle 5-like protein [K12860]
* BCAS2 (104363147): pre-mRNA-splicing factor SPF27 [K12861]
* PLRG1 (104355885): pleiotropic regulator 1 [K12862]
* CWC15 (104365366): spliceosome-associated protein CWC15 homolog [K12863]
* CTNNBL1 (104360876): beta-catenin-like protein 1 [K12864]
* HSPA8 (104366767): heat shock cognate 71 kDa protein [K03283]
* WBP11 (104359888): WW domain-binding protein 11 [K12866]
* SNW1 (104367384): SNW domain-containing protein 1 [K06063]
* SYF2 (104364600): pre-mRNA-splicing factor SYF2 [K12868]
* CRNKL1 (104358579): crooked neck-like protein 1 [K12869]
* ISY1 (104356567): pre-mRNA-splicing factor ISY1 homolog [K12870]
* PPIE (104360240): peptidyl-prolyl cis-trans isomerase E [K09564; EC 5.2.1.8]
* CCDC12 (104368475): coiled-coil domain-containing protein 12 isoform X1 [K12871]
* RBM22 (104364007): pre-mRNA-splicing factor RBM22 [K12872]
* BUD31 (104356524): protein BUD31 homolog [K12873]
* AQR (104362407): RNA helicase aquarius [K12874]
* BUD13 (104360045): BUD13 homolog isoform X1 [K13106]
* RBMX2 (116965433): RNA-binding motif protein, X-linked 2 [K13107]
* SNIP1 (104359884): smad nuclear-interacting protein 1 [K13108]
* EIF4A3 (104355947): eukaryotic initiation factor 4A-III [K13025; EC 5.6.2.7]
* CASC3 (104358860): protein CASC3 isoform X1 [K14323]
* RBM8A (116962574): RNA-binding protein 8A [K12876]
* MAGOH (104361000): protein mago nashi homolog [K12877]
* THOC1 (104364718): THO complex subunit 1 isoform X1 [K12878]
* THOC2 (104358885): THO complex subunit 2 isoform X1 [K12879]
* THOC3 (104355694): THO complex subunit 3 [K12880]
* ALYREF (104362367): THO complex subunit 4 [K12881]
* THOC5 (104360785): THO complex subunit 5 homolog [K13174]
* THOC7 (104356369): THO complex subunit 7 homolog [K13176]
* NCBP1 (104358223): nuclear cap-binding protein subunit 1 [K12882]
* 104356807: nuclear cap-binding protein subunit 2 [K12883]
* NCBP2 (104359307): nuclear cap-binding protein subunit 2 [K12883]
* HNRNPA3 (104363747): heterogeneous nuclear ribonucleoprotein A3 isoform X1 [K12741]
* RBMX (104357095): RNA-binding motif protein, X chromosome isoform X1 [K12885]
* HNRNPK (104364121): heterogeneous nuclear ribonucleoprotein K isoform X1 [K12886]
* HNRNPM (104355992): heterogeneous nuclear ribonucleoprotein M isoform X6 [K12887]
* HNRNPU (104363887): heterogeneous nuclear ribonucleoprotein U [K12888]
* SRSF1 (104367754): serine/arginine-rich splicing factor 1 [K12890]
* SRSF2 (104358337): serine/arginine-rich splicing factor 2 [K12891]
* SRSF3 (104356379): serine/arginine-rich splicing factor 3 [K12892]
* 104363783: serine/arginine-rich splicing factor 5 [K12893]
* SRSF6 (104366511): serine/arginine-rich splicing factor 6 [K12893]
* SRSF5 (104366764): serine/arginine-rich splicing factor 5 isoform X1 [K12893]
* SRSF4 (104367040): serine/arginine-rich splicing factor 4 isoform X1 [K12893]
* 104362249: serine/arginine-rich splicing factor 7-like isoform X1 [K12896]
* SRSF7 (104368435): serine/arginine-rich splicing factor 7 [K12896]
* TRA2B (104355778): transformer-2 protein homolog beta isoform X1 [K12897]
* TRA2A (104366155): transformer-2 protein homolog alpha isoform X1 [K12897]
* SRSF10 (104361112): serine/arginine-rich splicing factor 10 isoform X1 [K12900]

Name of this pathway: Spliceosome - Tyto alba (Barn owl)
KEGG pathway tala03040
Class: Genetic Information Processing > Transcription

After transcription, eukaryotic mRNA precursors contain protein-coding exons and noncoding introns. In the following splicing, introns are excised and exons are joined by a macromolecular complex, the spliceosome. The standard spliceosome is made up of five small nuclear ribonucleoproteins (snRNPs), U1, U2, U4, U5, and U6 snRNPs, and several spliceosome-associated proteins (SAPs). Spliceosomes are not a simple stable complex, but a dynamic family of particles that assemble on the mRNA precursor and help fold it into a conformation that allows transesterification to proceed. Various spliceosome forms (e.g. A-, B- and C-complexes) have been identified.
